A KEGG organism pathway
Organism: Pseudomonas poae (Prokaryotes > Bacteria > other Gammaproteobacteria > Pseudomonas)
Derived from the reference map by orthology, which does not show that the pathway is active here.

Interactions and regulation (reference wiring, genes placed by orthology):
Key: -> activation, -| inhibition, => induced expression, =| repressed expression, --- binding, -+- dissociation, ..> indirect effect, -/- lost interaction, ... state change.
H045_15525 [MMAB] -> Cob(II)alamin (binding/association)

Genes:
H045_15525: ATP:cob(I)alamin adenosyltransferase [K00798; EC 2.5.1.17]
metH (H045_06975): B12-dependent methionine synthase [K00548; EC 2.1.1.13]

This pathway is Cobalamin transport and metabolism - Pseudomonas poae.
KEGG pathway ppz04980
Class: Organismal Systems > Digestive system
